Organism: Kocuria soli. Proteins placed by automatic annotation (unreviewed entries).

Sub-pathway: S-adenosyl-L-methionine from L-methionine
Step 1 of 1: methionine adenosyltransferase (EC 2.5.1.6). Genes: metK (EDL96_02560, A0A3N3ZVY3)
  L-methionine + ATP + H2O = S-adenosyl-L-methionine + phosphate + diphosphate [RHEA:21080]

Pathway: S-adenosyl-L-methionine biosynthesis (amino-acid biosynthesis) in Kocuria soli.
